AGORA2 Halomonas campaniensis LS21: Heme synthesis
Organism: Halomonas campaniensis LS21
9 reactions and 8 genes.
Reactions are grouped by the subsystem they have in other AGORA2 strains.

1. Ferrochelatase, Cytosol
   Fe2+ + Protoporphyrin → 2 proton + Protoheme  (cytoplasm)
   Genes: FF32_RS00205
   MetaNetX MNXR70157

2. Heme O synthase, EC 2.5.1.-
   Farnesyl diphosphate + Water + Protoheme → Heme O + Diphosphate  (cytoplasm)
   Genes: FF32_RS10340
   MetaNetX MNXR83103

3. glutamate-1-semialdehyde aminotransferase, EC 5.4.3.8
   L-Glutamate 1-semialdehyde ⇌ 5-Amino-4-oxopentanoate  (cytoplasm)
   Genes: FF32_RS06030
   MetaNetX MNXR2422

4. Porphobilinogen Synthase, EC 4.2.1.24
   2 5-Amino-4-oxopentanoate → 2 Water + proton + Porphobilinogen  (cytoplasm)
   Genes: FF32_RS02510
   Rhea 24067; KEGG R00036; MetaNetX MNXR103095

5. Hydroxymethylbilane Synthase, EC 2.5.1.61, 4.3.1.8
   Water + 4 Porphobilinogen → Hydroxymethylbilane + 4 Ammonium  (cytoplasm)
   Genes: FF32_RS05475
   Rhea 13188; KEGG R00084; MetaNetX MNXR100658

6. Uroporphyrinogen-Iii Synthase, EC 4.2.1.75
   Hydroxymethylbilane → Water + Uroporphyrinogen III  (cytoplasm)
   Genes: FF32_RS05480
   KEGG R03165; MetaNetX MNXR105139

7. Uroporphyrinogen Decarboxylase (Uroporphyrinogen Iii), EC 4.1.1.37
   4 proton + Uroporphyrinogen III → 4 Carbon dioxide + Coproporphyrinogen III  (cytoplasm)
   Genes: FF32_RS05140
   KEGG R03197; MetaNetX MNXR105140

8. Coproporphyrinogen Oxidase (O2 Required), EC 1.3.3.3
   Coproporphyrinogen III + 2 proton + O2 → 2 Carbon dioxide + 2 Water + Protoporphyrinogen IX  (cytoplasm)
   Genes: FF32_RS09015
   Rhea 18260; KEGG R03220; MetaNetX MNXR96880

9. uroporphyrinogen decarboxylase (uroporphyrinogen I), EC 4.1.1.37
   UroporphyrinogenI + 4 proton → 4 Carbon dioxide + Coproporphyrinogen I  (cytoplasm)
   Genes: FF32_RS05140
   MetaNetX MNXR5289